L-histidine degradation into L-glutamate in Sclerurus mexicanus

Class: Amino-acid degradation. Proteins placed by automatic annotation (unreviewed entries).

Sub-pathway: N-formimidoyl-L-glutamate from L-histidine
Step 3 of 3: imidazolonepropionase (EC 3.5.2.7). Genes: Amdhd1 (SCLMEX_R05172, A0A7K8WCF7)
  4-imidazolone-5-propanoate + H2O = N-formimidoyl-L-glutamate [RHEA:23660]

Not placed at a step:
Other members. Genes: Ftcd (SCLMEX_R11487, A0A7K8VW50)
